# ABC transporters - Paracoccus denitrificans
KEGG pathway pde02010
Organism: Paracoccus denitrificans (Prokaryotes > Bacteria > Alphaproteobacteria > Paracoccus)
The steps and any description are KEGG's general ones. This genome's genes are matched to them by orthology.
Class: Environmental Information Processing > Membrane transport

The ATP-binding cassette (ABC) transporters form one of the largest known protein families, and are widespread in bacteria, archaea, and eukaryotes. They couple ATP hydrolysis to active transport of a wide variety of substrates such as ions, sugars, lipids, sterols, peptides, proteins, and drugs. The structure of a prokaryotic ABC transporter usually consists of three components; typically two integral membrane proteins each having six transmembrane segments, two peripheral proteins that bind and hydrolyze ATP, and a periplasmic (or lipoprotein) substrate-binding protein. Many of the genes for the three components form operons as in fact observed in many bacterial and archaeal genomes. On the other hand, in a typical eukaryotic ABC transporter, the membrane spanning protein and the ATP-binding protein are fused, forming a multi-domain protein with the membrane-spanning domain (MSD) and the nucleotide-binding domain (NBD).

Interactions and regulation (reference wiring, genes placed by orthology)
* Key: -> activation, -| inhibition, => induced expression, =| repressed expression, --- binding, -+- dissociation, ..> indirect effect, -/- lost interaction, ... state change.
* Sulfate/Thiosulfate is linked to the complex of Pden_1797 [cysA]/Pden_4341 [cysA] + Pden_4342 [cysW]/Pden_1800 [cysW] + Pden_4343 [cysU]/Pden_1799 [cysU] + Pden_1798 [cysP] (relation type not given)
* Orthophosphate is linked to the complex of Pden_4327 [pstB] + Pden_4328 [pstA] + Pden_4329 [pstC] + Pden_4330 [pstS] (relation type not given)
* Orthophosphoric monoester is linked to the complex of Pden_4787 [phnC] + Pden_4784 [phnE]/Pden_4785 [phnE] + Pden_4786 [phnD] (relation type not given)
* Capsular polysaccharide is linked to the complex of Pden_5039 [kpsM]/Pden_2125 [kpsM] + Pden_5037 [kpsT]/Pden_1235 [kpsT]/Pden_2127 [kpsT] + Pden_1234 [kpsE]/Pden_2126 [kpsE]/Pden_5038 [kpsE] (relation type not given)
* Alkanesulfonate is linked to the complex of Pden_5004 [ssuB] group (Pden_5004 [ssuB], Pden_4107 [ssuB], Pden_5010 [ssuB], Pden_4883 [ssuB]) + Pden_5005 [ssuC] group (Pden_5005 [ssuC], Pden_4108 [ssuC], Pden_4882 [ssuC], Pden_5011 [ssuC]) + Pden_5006 [ssuA] group (Pden_5006 [ssuA], Pden_4109 [ssuA], Pden_5012 [ssuA], Pden_4881 [ssuA]) (relation type not given)
* 4-Amino-5-hydroxymethyl-2-methylpyrimidine/N-Formyl-4-amino-5-aminomethyl-2-methylpyrimidine is linked to the complex of Pden_0034 [thiZ] + Pden_0033 [thiX] + Pden_0036 [thiY] (relation type not given)
* L-Glutamate/L-Aspartate is linked to the complex of Pden_1075 [gltL] + Pden_1073 [gltJ] + Pden_1074 [gltK] + Pden_1072 [gltI] (relation type not given)
* Spermidine/Putrescine is linked to the complex of Pden_1024 [potA]/Pden_4066 [potA] + Pden_4068 [potB]/Pden_1022 [potB] + Pden_4067 [potC]/Pden_1023 [potC] + Pden_4502 [potD]/Pden_1021 [potD] (relation type not given)
* Fe3+ is linked to the complex of Pden_4913 [afuC] group (Pden_4913 [afuC], Pden_4651 [afuC], Pden_4660 [afuC], Pden_4448 [afuC], Pden_1077 [afuC]) + Pden_4912 [afuB] group (Pden_4912 [afuB], Pden_4650 [afuB], Pden_4659 [afuB], Pden_4446 [afuB], Pden_1079 [afuB]) + Pden_4911 [afuA] group (Pden_4911 [afuA], Pden_1078 [afuA], Pden_4649 [afuA], Pden_4447 [afuA], Pden_4658 [afuA], Pden_0309 [afuA]) (relation type not given)
* Molybdate is linked to the complex of Pden_2667 [modC] + Pden_2666 [modB] + Pden_2665 [modA]/Pden_1167 [modA] (relation type not given)
* L-Amino acid is linked to the complex of Pden_0796 [aapP]/Pden_1152 [aapP] + Pden_0795 [aapM] + Pden_0794 [aapQ] + Pden_0793 [aapJ] (relation type not given)
* Lipoprotein is linked to the complex of Pden_1839 [lolD] + Pden_1840 [lolC_E_F] (relation type not given)
* Lipopolysaccharide is linked to the complex of Pden_2605 [lptB] + Pden_0901 [lptG] + Pden_0902 [lptF] (relation type not given)
* Heme is linked to the complex of Pden_1413 [ccmA] + Pden_1412 [ccmB] + Pden_1411 [ccmC] (relation type not given)
* Maltose/Maltodextrin is linked to Pden_4178 [malK] group (Pden_4178 [malK], Pden_4439 [malK], Pden_2469 [malK], Pden_4842 [malK], Pden_1087 [msmX], Pden_3407 [msmX], Pden_1050 [msmX]) (relation type not given)
* Betaine/Choline/L-Proline is linked to the complex of Pden_3858 [proV] group (Pden_3858 [proV], Pden_4748 [proV], Pden_1901 [proV], Pden_1193 [proV], Pden_0947 [proV]) + Pden_3857 [proW] group (Pden_3857 [proW], Pden_4746 [proW], Pden_4747 [proW], Pden_1194 [proW], Pden_0946 [proW], Pden_1900 [proW]) + Pden_3856 [proX] group (Pden_3856 [proX], Pden_4749 [proX], Pden_1195 [proX], Pden_0945 [proX], Pden_2285 [proX], Pden_1899 [proX]) (relation type not given)
* Betaine/Choline/L-Proline is linked to the complex of Pden_4886 [opuA] + Pden_4885 [opuBD]/Pden_4887 [opuBD] + Pden_4888 [opuC] (relation type not given)
* Galactose oligosaccharide/Cyclomaltodextrin/Maltodextrin is linked to Pden_4178 [malK] group (relation type not given)
* Hydroxyproline is linked to the complex of Pden_4864 [lhpP]/Pden_1025 [lhpP] + Pden_4863 [lhpM]/Pden_1026 [lhpM] + Pden_1028 [lhpO]/Pden_4861 [lhpO] + Pden_4862 [lhpN]/Pden_1027 [lhpN] (relation type not given)
* L-Valine/L-Leucine/L-Isoleucine is linked to the complex of Pden_3576 [livG] group (Pden_3576 [livG], Pden_3930 [livF], Pden_5099 [livF], Pden_3056 [livF], Pden_4793 [livF], Pden_0053 [livF], Pden_4268 [livF], Pden_1715 [livF], Pden_0179 [livF], Pden_4997 [livF]) + Pden_3931 [livG] group (Pden_3576 [livG], Pden_3931 [livG], Pden_5098 [livG], Pden_3055 [livG], Pden_4998 [livG], Pden_4794 [livG], Pden_0049 [livG], Pden_4269 [livG], Pden_1716 [livG], Pden_0178 [livG]) + Pden_3928 [livM] group (Pden_3928 [livM], Pden_5097 [livM], Pden_4795 [livM], Pden_0051 [livM], Pden_4270 [livM], Pden_1713 [livM], Pden_0177 [livM], Pden_3058 [livM], Pden_4999 [livM], Pden_3576 [livG]) + Pden_3929 [livH] group (Pden_3929 [livH], Pden_5096 [livH], Pden_4796 [livH], Pden_4271 [livH], Pden_1714 [livH], Pden_0050 [livH], Pden_0176 [livH], Pden_3057 [livH], Pden_3575 [livH], Pden_5000 [livH]) + Pden_3932 [livK] group (Pden_3932 [livK], Pden_5095 [livK], Pden_4797 [livK], Pden_0052 [livK], Pden_4272 [livK], Pden_1717 [livK], Pden_4869 [livK], Pden_3574 [livK], Pden_0175 [livK], Pden_3054 [livK], Pden_4994 [livK]) (relation type not given)
* Melibiose/Raffinose/Isomaltotriose is linked to the complex of Pden_1087 [msmX]/Pden_3407 [msmX]/Pden_1050 [msmX] + Pden_2470 [msmG] + Pden_2471 [msmF] + Pden_2472 [msmE] (relation type not given)
* Mannitol/D-Sorbitol is linked to the complex of Pden_4178 [malK] group + Pden_4179 [smoG]/Pden_4843 [smoG] + Pden_4180 [smoF]/Pden_4844 [smoF] + Pden_4181 [smoE] (relation type not given)
* D-Methionine is linked to the complex of Pden_4306 [metN] + Pden_4307 [metI] + Pden_4308 [metQ] (relation type not given)
* Urea is linked to the complex of Pden_4021 [urtE] + Pden_4020 [urtD] + Pden_4019 [urtC] + Pden_4018 [urtB] + Pden_4017 [urtA] (relation type not given)
* Sucrose/Maltose/alpha,alpha-Trehalose is linked to Pden_1087 [msmX]/Pden_3407 [msmX]/Pden_1050 [msmX] (relation type not given)
* Oligopeptide is linked to the complex of Pden_1573 [oppF]/Pden_1324 [oppF] + Pden_1572 [oppD]/Pden_1325 [oppD] + Pden_1326 [oppC]/Pden_1571 [oppC] + Pden_1570 [oppB]/Pden_1327 [oppB] + Pden_1569 [oppA]/Pden_1328 [oppA] (relation type not given)
* Dipeptide/Heme/5-Aminolevulinate is linked to the complex of Pden_1667 [dppF] + Pden_1668 [dppD] + Pden_1669 [dppC] + Pden_1670 [dppB] + Pden_1671 [dppA] (relation type not given)
* alpha,alpha-Trehalose/Maltose is linked to the complex of Pden_4439 [malK] group (Pden_4178 [malK], Pden_4439 [malK], Pden_2469 [malK], Pden_4842 [malK]) + Pden_4440 [thuG] + Pden_4441 [thuF] + Pden_4442 [thuE] (relation type not given)
* Cellobiose is linked to Pden_1087 [msmX]/Pden_3407 [msmX]/Pden_1050 [msmX] (relation type not given)
* alpha-1,5-L-Arabinobiose/alpha-1,5-L-Arabinotriose/alpha-1,5-L-Arabinotetraose is linked to Pden_1087 [msmX]/Pden_3407 [msmX]/Pden_1050 [msmX] (relation type not given)
* Chitobiose is linked to Pden_1087 [msmX]/Pden_3407 [msmX]/Pden_1050 [msmX] (relation type not given)
* Phospholipid is linked to the complex of Pden_3691 [mlaF]/Pden_2316 [mlaF] + Pden_3690 [mlaE]/Pden_2317 [mlaE] + Pden_2034 [mlaC] + Pden_1268 [mlaD]/Pden_2315 [mlaD] (relation type not given)
* Coelichelin/Fe-enterobactin is linked to the complex of Pden_3531 [fepB]/Pden_3522 [fagD] + Pden_3532 [fepD]/Pden_3533 [fepD]/Pden_3523 [fepD] + Pden_3525 [fepC]/Pden_3529 [fepC] + Pden_3534 [fepG]/Pden_3524 [fepG] (relation type not given)
* Fe(III)hydroxamate is linked to the complex of Pden_1140 [fhuD] + Pden_1141 [fhuB] + Pden_1142 [fhuC] (relation type not given)
* D-Glucose/D-Mannose is linked to the complex of Pden_1087 [msmX]/Pden_3407 [msmX]/Pden_1050 [msmX] + Pden_1088 [gtsC]/Pden_3406 [gtsC] + Pden_3405 [gtsB]/Pden_1089 [gtsB] + Pden_3404 [gtsA]/Pden_1090 [gtsA] (relation type not given)
* Adenosine/Inosine/Uridine is linked to the complex of Pden_0528 [bmpA]/Pden_0933 [bmpA]/Pden_1766 [bmpA] + Pden_1765 [nupC]/Pden_0525 [nupC] + Pden_0527 [nupA]/Pden_1763 [nupA] + Pden_0526 [nupB]/Pden_1764 [nupB] (relation type not given)
* Zinc cation is linked to the complex of Pden_4138 [znuC] + Pden_4137 [znuB] + Pden_4140 [znuA] (relation type not given)
* Fe2+/Manganese is linked to the complex of Pden_1258 [sitB] + Pden_1256 [sitD] + Pden_1257 [sitC] + Pden_1259 [sitA] (relation type not given)
* D-Xylose is linked to the complex of Pden_1033 [xylG] + Pden_1034 [xylH] + Pden_1032 [xylF] (relation type not given)
* AI-2/D-Ribose/D-Xylose is linked to the complex of Pden_4769 [rbsA] group (Pden_4769 [rbsA], Pden_2159 [rbsA], Pden_4850 [rbsA], Pden_0248 [rbsA]) + Pden_4770 [rbsC] group (Pden_4770 [rbsC], Pden_2158 [rbsC], Pden_4849 [rbsC], Pden_0249 [rbsC]) + Pden_4771 [rbsB] group (Pden_4771 [rbsB], Pden_2160 [rbsB], Pden_4851 [rbsB], Pden_0247 [rbsB]) (relation type not given)
* Biotin is linked to the complex of Pden_5032 [bioN] + Pden_5031 [bioM] + Pden_5033 [bioY]/Pden_1432 [bioY] (relation type not given)
* D-Fructose is linked to the complex of Pden_0503 [frcA] + Pden_0504 [frcC] + Pden_0505 [frcB] (relation type not given)
* Biotin is linked to Pden_5033 [bioY]/Pden_1432 [bioY] (relation type not given)
* sn-Glycerol 3-phosphate is linked to the complex of Pden_4187 [ugpC] + Pden_4188 [ugpE] + Pden_4189 [ugpA] + Pden_4190 [ugpB] (relation type not given)
* myo-Inositol is linked to the complex of Pden_1683 [inositol transport system ATP-binding protein] + Pden_1682 [inositol transport system permease protein] + Pden_1681 [inositol transport system substrate-binding protein]/Pden_1684 [inositol transport system substrate-binding protein] (relation type not given)
* Glycerol is linked to the complex of Pden_4392 [glpS] + Pden_4389 [glpQ] + Pden_4390 [glpP] + Pden_4387 [glpV] + Pden_4391 [glpT] (relation type not given)

Genes
* Pden_1798: sulfate ABC transporter, periplasmic sulfate-binding protein [K02048]
* Pden_4344: sulfate ABC transporter, periplasmic sulfate-binding protein [K23163]
* Pden_4343: sulfate ABC transporter, inner membrane subunit CysT [K02046]
* Pden_1799: sulfate ABC transporter, inner membrane subunit CysT [K02046]
* Pden_4342: sulfate ABC transporter, inner membrane subunit CysW [K02047]
* Pden_1800: sulfate ABC transporter, inner membrane subunit CysW [K02047]
* Pden_1797: sulfate ABC transporter, ATPase subunit [K02045; EC 7.3.2.3]
* Pden_4341: sulfate ABC transporter, ATPase subunit [K02045; EC 7.3.2.3]
* Pden_5006: aliphatic sulfonates family ABC transporter, periplasmic ligand-binding protein [K15553]
* Pden_4109: putative sulfonate/nitrate transport system substrate-binding protein [K15553]
* Pden_5012: ABC transporter substrate-binding protein [K15553]
* Pden_4881: Substrate-binding region of ABC-type glycine betaine transport system [K15553]
* Pden_5005: binding-protein-dependent transport systems inner membrane component [K15554]
* Pden_4108: binding-protein-dependent transport systems inner membrane component [K15554]
* Pden_4882: binding-protein-dependent transport systems inner membrane component [K15554]
* Pden_5011: binding-protein-dependent transport systems inner membrane component [K15554]
* Pden_5004: ABC transporter related protein [K15555; EC 7.6.2.14]
* Pden_4107: ABC transporter related protein [K15555; EC 7.6.2.14]
* Pden_5010: ABC transporter related protein [K15555; EC 7.6.2.14]
* Pden_4883: ABC transporter related protein [K15555; EC 7.6.2.14]
* Pden_0036: NlpA lipoprotein [K15598]
* Pden_0033: binding-protein-dependent transport systems inner membrane component [K15599]
* Pden_0034: ABC transporter related protein [K15600]
* Pden_2665: molybdenum ABC transporter, periplasmic molybdate-binding protein [K02020]
* Pden_1167: molybdenum ABC transporter, periplasmic molybdate-binding protein [K02020]
* Pden_2666: molybdate ABC transporter, inner membrane subunit [K02018]
* Pden_2667: molybdate ABC transporter, ATPase subunit [K02017; EC 7.3.2.5]
* Pden_4911: extracellular solute-binding protein [K02012]
* Pden_1078: extracellular solute-binding protein, family 1 [K02012]
* Pden_4649: extracellular solute-binding protein, family 1 [K02012]
* Pden_4447: extracellular solute-binding protein, family 1 [K02012]
* Pden_4658: extracellular solute-binding protein, family 1 [K02012]
* Pden_0309: periplasmic iron-binding protein [K02012]
* Pden_4912: binding-protein-dependent transport systems inner membrane component [K02011]
* Pden_4650: binding-protein-dependent transport systems inner membrane component [K02011]
* Pden_4659: binding-protein-dependent transport systems inner membrane component [K02011]
* Pden_4446: binding-protein-dependent transport systems inner membrane component [K02011]
* Pden_1079: binding-protein-dependent transport systems inner membrane component [K02011]
* Pden_4913: ABC transporter related protein [K02010; EC 7.2.2.7]
* Pden_4651: ABC transporter related protein [K02010; EC 7.2.2.7]
* Pden_4660: ABC transporter related protein [K02010; EC 7.2.2.7]
* Pden_4448: ABC transporter related protein [K02010; EC 7.2.2.7]
* Pden_1077: carbohydrate ABC transporter ATP-binding protein, CUT1 family [K02010; EC 7.2.2.7]
* Pden_4502: ABC polyamine transporter, periplasmic substrate-binding protein [K11069]
* Pden_1021: spermidine/putrescine ABC transporter, periplasmic binding protein, putative [K11069]
* Pden_4067: binding-protein-dependent transport systems inner membrane component [K11070]
* Pden_1023: binding-protein-dependent transport systems inner membrane component [K11070]
* Pden_4068: binding-protein-dependent transport systems inner membrane component [K11071]
* Pden_1022: binding-protein-dependent transport systems inner membrane component [K11071]
* Pden_1024: ABC transporter related protein [K11072; EC 7.6.2.11]
* Pden_4066: ABC transporter related protein [K11072; EC 7.6.2.11]
* Pden_3856: Substrate-binding region of ABC-type glycine betaine transport system [K02002]
* Pden_4749: Substrate-binding region of ABC-type glycine betaine transport system [K02002]
* Pden_1195: Substrate-binding region of ABC-type glycine betaine transport system [K02002]
* Pden_0945: Substrate-binding region of ABC-type glycine betaine transport system [K02002]
* Pden_2285: Substrate-binding region of ABC-type glycine betaine transport system [K02002]
* Pden_1899: Substrate-binding region of ABC-type glycine betaine transport system [K02002]
* Pden_3857: binding-protein-dependent transport systems inner membrane component [K02001]
* Pden_4746: binding-protein-dependent transport systems inner membrane component [K02001]
* Pden_4747: binding-protein-dependent transport systems inner membrane component [K02001]
* Pden_1194: binding-protein-dependent transport systems inner membrane component [K02001]
* Pden_0946: binding-protein-dependent transport systems inner membrane component [K02001]
* Pden_1900: binding-protein-dependent transport systems inner membrane component [K02001]
* Pden_3858: ABC transporter related protein [K02000; EC 7.6.2.9]
* Pden_4748: glycine betaine/L-proline ABC transporter, ATPase subunit [K02000; EC 7.6.2.9]
* Pden_1901: ABC transporter related protein [K02000; EC 7.6.2.9]
* Pden_1193: glycine betaine/L-proline ABC transporter, ATPase subunit [K02000; EC 7.6.2.9]
* Pden_0947: glycine betaine/L-proline ABC transporter, ATPase subunit [K02000; EC 7.6.2.9]
* Pden_4888: Substrate-binding region of ABC-type glycine betaine transport system [K05845]
* Pden_4885: binding-protein-dependent transport systems inner membrane component [K05846]
* Pden_4887: binding-protein-dependent transport systems inner membrane component [K05846]
* Pden_4886: glycine betaine/L-proline ABC transporter, ATPase subunit [K05847; EC 7.6.2.9]
* Pden_4178: mannitol ABC transporter ATP-binding protein / sorbitol ABC transporter ATP-binding protein [K10111; EC 7.5.2.-]
* Pden_4439: carbohydrate ABC transporter ATP-binding protein, CUT1 family [K10111; EC 7.5.2.-]
* Pden_2469: carbohydrate ABC transporter ATP-binding protein, CUT1 family [K10111; EC 7.5.2.-]
* Pden_4842: carbohydrate ABC transporter ATP-binding protein, CUT1 family [K10111; EC 7.5.2.-]
* Pden_1087: carbohydrate ABC transporter ATP-binding protein, CUT1 family [K10112; EC 7.5.2.-]
* Pden_3407: carbohydrate ABC transporter ATP-binding protein, CUT1 family [K10112; EC 7.5.2.-]
* Pden_1050: carbohydrate ABC transporter ATP-binding protein, CUT1 family [K10112; EC 7.5.2.-]
* Pden_2472: carbohydrate ABC transporter substrate-binding protein, CUT1 family [K10117]
* Pden_2471: carbohydrate ABC transporter membrane protein 1, CUT1 family [K10118]
* Pden_2470: carbohydrate ABC transporter membrane protein 2, CUT1 family [K10119]
* Pden_4181: mannitol-binding protein / sorbitol-binding protein [K10227]
* Pden_4180: mannitol ABC transporter membrane protein / sorbitol ABC transporter membrane protein [K10228]
* Pden_4844: mannitol ABC transporter membrane protein / sorbitol ABC transporter membrane protein [K10228]
* Pden_4179: sorbitol ABC transporter membrane protein / mannitol ABC transporter membrane protein [K10229]
* Pden_4843: sorbitol ABC transporter membrane protein / mannitol ABC transporter membrane protein [K10229]
* Pden_4442: carbohydrate ABC transporter substrate-binding protein, CUT1 family [K10236]
* Pden_4441: carbohydrate ABC transporter membrane protein 1, CUT1 family [K10237]
* Pden_4440: carbohydrate ABC transporter membrane protein 2, CUT1 family [K10238]
* Pden_2745: multiple monosaccharide-binding protein [K10546]
* Pden_2747: multiple monosaccharide ABC transporter membrane protein [K10547]
* Pden_2746: multiple monosaccharide ABC transporter ATP-binding protein [K10548; EC 7.5.2.-]
* Pden_2034: toluene tolerance family protein [K07323]
* Pden_1268: Mammalian cell entry related domain protein [K02067]
* Pden_2315: Mammalian cell entry related domain protein [K02067]
* Pden_3690: protein of unknown function DUF140 [K02066]
* Pden_2317: protein of unknown function DUF140 [K02066]
* Pden_3691: ABC transporter related protein [K02065]
* Pden_2316: ABC transporter related protein [K02065]
* Pden_0528: nucleoside-binding protein [K07335]
* Pden_0933: nucleoside-binding protein [K07335]
* Pden_1766: nucleoside-binding protein [K07335]
* Pden_0526: nucleoside ABC transporter membrane protein [K23535]
* Pden_1764: nucleoside ABC transporter membrane protein [K23535]
* Pden_1765: nucleoside ABC transporter membrane protein [K23536]
* Pden_0525: nucleoside ABC transporter membrane protein [K23536]
* Pden_0527: nucleoside ABC transporter ATP-binding protein [K23537]
* Pden_1763: nucleoside ABC transporter ATP-binding protein [K23537]
* Pden_3404: carbohydrate ABC transporter substrate-binding protein, CUT1 family [K17315]
* Pden_1090: carbohydrate ABC transporter substrate-binding protein, CUT1 family [K17315]
* Pden_3405: carbohydrate ABC transporter membrane protein 1, CUT1 family [K17316]
* Pden_1089: carbohydrate ABC transporter membrane protein 1, CUT1 family [K17316]
* Pden_1088: carbohydrate ABC transporter membrane protein 2, CUT1 family [K17317]
* Pden_3406: carbohydrate ABC transporter membrane protein 2, CUT1 family [K17317]
* Pden_4771: monosaccharide ABC transporter substrate-binding protein, CUT2 family [K10439]
* Pden_2160: monosaccharide ABC transporter substrate-binding protein, CUT2 family [K10439]
* Pden_4851: monosaccharide ABC transporter substrate-binding protein, CUT2 family [K10439]
* Pden_0247: monosaccharide ABC transporter substrate-binding protein, CUT2 family [K10439]
* Pden_4770: monosaccharide ABC transporter membrane protein, CUT2 family [K10440]
* Pden_2158: monosaccharide ABC transporter membrane protein, CUT2 family [K10440]
* Pden_4849: monosaccharide ABC transporter membrane protein, CUT2 family [K10440]
* Pden_0249: monosaccharide ABC transporter membrane protein, CUT2 family [K10440]
* Pden_4769: monosaccharide ABC transporter ATP-binding protein, CUT2 family [K10441; EC 7.5.2.7]
* Pden_2159: monosaccharide ABC transporter ATP-binding protein, CUT2 family [K10441; EC 7.5.2.7]
* Pden_4850: monosaccharide ABC transporter ATP-binding protein, CUT2 family [K10441; EC 7.5.2.7]
* Pden_0248: monosaccharide ABC transporter ATP-binding protein, CUT2 family [K10441; EC 7.5.2.7]
* Pden_1032: monosaccharide ABC transporter substrate-binding protein, CUT2 family [K10543]
* Pden_1034: inner-membrane translocator [K10544]
* Pden_1033: monosaccharide ABC transporter ATP-binding protein, CUT2 family [K10545; EC 7.5.2.10]
* Pden_0505: mannose-binding protein / fructose-binding protein / ribose-binding protein [K10552]
* Pden_0504: fructose ABC transporter membrane protein / mannose ABC transporter membrane protein / ribose ABC transporter membrane protein [K10553]
* Pden_0503: ribose ABC transporter ATP-binding protein / fructose ABC transporter ATP-binding protein / mannose ABC transporter ATP-binding protein [K10554]
* Pden_1681: monosaccharide ABC transporter substrate-binding protein, CUT2 family [K17213]
* Pden_1684: monosaccharide ABC transporter substrate-binding protein, CUT2 family [K17213]
* Pden_1682: monosaccharide ABC transporter membrane protein, CUT2 family [K17214]
* Pden_1683: monosaccharide ABC transporter ATP-binding protein, CUT2 family [K17215]
* Pden_4387: carbohydrate ABC transporter substrate-binding protein, CUT1 family [K17321]
* Pden_4390: carbohydrate ABC transporter membrane protein 1, CUT1 family [K17322]
* Pden_4389: carbohydrate ABC transporter membrane protein 2, CUT1 family [K17323]
* Pden_4392: carbohydrate ABC transporter ATP-binding protein, CUT1 family [K17324]
* Pden_4391: carbohydrate ABC transporter ATP-binding protein, CUT1 family [K17325]
* Pden_4190: carbohydrate ABC transporter substrate-binding protein, CUT1 family [K05813]
* Pden_4189: carbohydrate ABC transporter membrane protein 1, CUT1 family [K05814]
* Pden_4188: carbohydrate ABC transporter membrane protein 2, CUT1 family [K05815]
* Pden_4187: carbohydrate ABC transporter ATP-binding protein, CUT1 family [K05816; EC 7.6.2.10]
* Pden_4330: phosphate ABC transporter substrate-binding protein, PhoT family [K02040]
* Pden_4329: phosphate ABC transporter membrane protein 1, PhoT family [K02037]
* Pden_4328: phosphate ABC transporter membrane protein 2, PhoT family [K02038]
* Pden_4327: phosphate ABC transporter ATP-binding protein, PhoT family [K02036; EC 7.3.2.1]
* Pden_4786: phosphonate ABC transporter, periplasmic phosphonate-binding protein [K02044]
* Pden_4784: phosphonate ABC transporter, inner membrane subunit [K02042]
* Pden_4785: phosphonate ABC transporter, inner membrane subunit [K02042]
* Pden_4787: phosphonate ABC transporter, ATPase subunit [K02041; EC 7.3.2.2]
* Pden_1072: L-glutamate-binding protein / L-aspartate-binding protein [K10001]
* Pden_1074: L-aspartate ABC transporter membrane protein / L-glutamate ABC transporter membrane protein [K10002]
* Pden_1073: L-glutamate ABC transporter membrane protein / L-aspartate ABC transporter membrane protein [K10003]
* Pden_1075: amino acid ABC transporter ATP-binding protein, PAAT family [K10004; EC 7.4.2.1]
* Pden_0793: L-aspartate-binding protein / L-glutamate-binding protein / L-glutamine-binding protein / L-asparagine-binding protein [K09969]
* Pden_0794: L-asparagine ABC transporter membrane protein / L-glutamine ABC transporter membrane protein / L-glutamate ABC transporter membrane protein / L-aspartate ABC transporter membrane protein [K09970]
* Pden_0795: L-glutamate ABC transporter membrane protein / L-asparagine ABC transporter membrane protein / L-glutamine ABC transporter membrane protein / L-aspartate ABC transporter membrane protein [K09971]
* Pden_0796: L-aspartate ABC transporter ATP-binding protein / L-glutamine ABC transporter ATP-binding protein / L-glutamate ABC transporter ATP-binding protein / L-asparagine ABC transporter ATP-binding protein [K09972; EC 7.4.2.1]
* Pden_1152: amino acid ABC transporter ATP-binding protein, PAAT family [K09972; EC 7.4.2.1]
* Pden_4864: amino acid ABC transporter substrate-binding protein, PAAT family [K23061]
* Pden_1025: amino acid ABC transporter substrate-binding protein, PAAT family [K23061]
* Pden_4863: amino acid ABC transporter membrane protein 1, PAAT family [K23062]
* Pden_1026: amino acid ABC transporter membrane protein 1, PAAT family [K23062]
* Pden_4862: amino acid ABC transporter membrane protein 2, PAAT family [K23063]
* Pden_1027: amino acid ABC transporter membrane protein 2, PAAT family [K23063]
* Pden_1028: amino acid ABC transporter ATP-binding protein, PAAT family [K23064; EC 7.4.2.1]
* Pden_4861: amino acid ABC transporter ATP-binding protein, PAAT family [K23064; EC 7.4.2.1]
* Pden_3932: amino acid/amide ABC transporter substrate-binding protein, HAAT family [K01999]
* Pden_5095: amino acid/amide ABC transporter substrate-binding protein, HAAT family [K01999]
* Pden_4797: amino acid/amide ABC transporter substrate-binding protein, HAAT family [K01999]
* Pden_0052: amino acid/amide ABC transporter substrate-binding protein, HAAT family [K01999]
* Pden_4272: amino acid/amide ABC transporter substrate-binding protein, HAAT family [K01999]
* Pden_1717: amino acid/amide ABC transporter substrate-binding protein, HAAT family [K01999]
* Pden_4869: amino acid/amide ABC transporter substrate-binding protein, HAAT family [K01999]
* Pden_3574: amino acid/amide ABC transporter substrate-binding protein, HAAT family [K01999]
* Pden_0175: amino acid/amide ABC transporter substrate-binding protein, HAAT family [K01999]
* Pden_3054: amino acid/amide ABC transporter substrate-binding protein, HAAT family [K01999]
* Pden_4994: amino acid/amide ABC transporter substrate-binding protein, HAAT family [K01999]
* Pden_3929: amino acid/amide ABC transporter membrane protein 1, HAAT family [K01997]
* Pden_5096: amino acid/amide ABC transporter membrane protein 1, HAAT family [K01997]
* Pden_4796: amino acid/amide ABC transporter membrane protein 1, HAAT family [K01997]
* Pden_4271: amino acid/amide ABC transporter membrane protein 1, HAAT family [K01997]
* Pden_1714: amino acid/amide ABC transporter membrane protein 1, HAAT family [K01997]
* Pden_0050: amino acid/amide ABC transporter membrane protein 1, HAAT family [K01997]
* Pden_0176: amino acid/amide ABC transporter membrane protein 1, HAAT family [K01997]
* Pden_3057: amino acid/amide ABC transporter membrane protein 1, HAAT family [K01997]
* Pden_3575: amino acid/amide ABC transporter membrane protein 1, HAAT family [K01997]
* Pden_5000: amino acid/amide ABC transporter membrane protein 1, HAAT family [K01997]
* Pden_3928: amino acid/amide ABC transporter membrane protein 2, HAAT family [K01998]
* Pden_5097: amino acid/amide ABC transporter membrane protein 2, HAAT family [K01998]
* Pden_4795: amino acid/amide ABC transporter membrane protein 2, HAAT family [K01998]
* Pden_0051: amino acid/amide ABC transporter membrane protein 2, HAAT family [K01998]
* Pden_4270: amino acid/amide ABC transporter membrane protein 2, HAAT family [K01998]
* Pden_1713: amino acid/amide ABC transporter membrane protein 2, HAAT family [K01998]
* Pden_0177: amino acid/amide ABC transporter membrane protein 2, HAAT family [K01998]
* Pden_3058: amino acid/amide ABC transporter membrane protein 2, HAAT family [K01998]
* Pden_4999: amino acid/amide ABC transporter membrane protein 2, HAAT family [K01998]
* Pden_3576: amino acid/amide ABC transporter ATP-binding protein 2, HAAT family / amino acid/amide ABC transporter membrane protein 2, HAAT family / amino acid/amide ABC transporter ATP-binding protein 1, HAAT family [K01995, K01996, K01998]
* Pden_3931: amino acid/amide ABC transporter ATP-binding protein 1, HAAT family [K01995]
* Pden_5098: amino acid/amide ABC transporter ATP-binding protein 1, HAAT family [K01995]
* Pden_3055: amino acid/amide ABC transporter ATP-binding protein 1, HAAT family [K01995]
* Pden_4998: amino acid/amide ABC transporter ATP-binding protein 1, HAAT family [K01995]
* Pden_4794: amino acid/amide ABC transporter ATP-binding protein 1, HAAT family [K01995]
* Pden_0049: amino acid/amide ABC transporter ATP-binding protein 1, HAAT family [K01995]
* Pden_4269: amino acid/amide ABC transporter ATP-binding protein 1, HAAT family [K01995]
* Pden_1716: amino acid/amide ABC transporter ATP-binding protein 1, HAAT family [K01995]
* Pden_0178: amino acid/amide ABC transporter ATP-binding protein 1, HAAT family [K01995]
* Pden_3930: amino acid/amide ABC transporter ATP-binding protein 2, HAAT family [K01996]
* Pden_5099: amino acid/amide ABC transporter ATP-binding protein 2, HAAT family [K01996]
* Pden_3056: amino acid/amide ABC transporter ATP-binding protein 2, HAAT family [K01996]
* Pden_4793: amino acid/amide ABC transporter ATP-binding protein 2, HAAT family [K01996]
* Pden_0053: amino acid/amide ABC transporter ATP-binding protein 2, HAAT family [K01996]
* Pden_4268: amino acid/amide ABC transporter ATP-binding protein 2, HAAT family [K01996]
* Pden_1715: amino acid/amide ABC transporter ATP-binding protein 2, HAAT family [K01996]
* Pden_0179: amino acid/amide ABC transporter ATP-binding protein 2, HAAT family [K01996]
* Pden_4997: amino acid/amide ABC transporter ATP-binding protein 2, HAAT family [K01996]
* Pden_4308: lipoprotein, YaeC family [K02073]
* Pden_4307: binding-protein-dependent transport systems inner membrane component [K02072]
* Pden_4306: ABC transporter related protein [K02071]
* Pden_4017: amino acid/amide ABC transporter substrate-binding protein, HAAT family [K11959]
* Pden_4018: amino acid/amide ABC transporter membrane protein 1, HAAT family [K11960]
* Pden_4019: amino acid/amide ABC transporter membrane protein 2, HAAT family [K11961]
* Pden_4020: ABC transporter related protein [K11962]
* Pden_4021: amino acid/amide ABC transporter ATP-binding protein 2, HAAT family [K11963]
* Pden_1569: extracellular solute-binding protein, family 5 [K15580]
* Pden_1328: extracellular solute-binding protein, family 5 [K15580]
* Pden_1570: binding-protein-dependent transport systems inner membrane component [K15581]
* Pden_1327: binding-protein-dependent transport systems inner membrane component [K15581]
* Pden_1326: binding-protein-dependent transport systems inner membrane component [K15582]
* Pden_1571: binding-protein-dependent transport systems inner membrane component [K15582]
* Pden_1572: oligopeptide/dipeptide ABC transporter, ATPase subunit [K15583]
* Pden_1325: oligopeptide/dipeptide ABC transporter, ATPase subunit [K15583]
* Pden_1573: oligopeptide/dipeptide ABC transporter, ATPase subunit [K10823]
* Pden_1324: oligopeptide/dipeptide ABC transporter, ATPase subunit [K10823]
* Pden_1671: extracellular solute-binding protein, family 5 [K12368]
* Pden_1670: binding-protein-dependent transport systems inner membrane component [K12369]
* Pden_1669: binding-protein-dependent transport systems inner membrane component [K12370]
* Pden_1668: ABC transporter related protein [K12371]
* Pden_1667: ABC transporter related protein [K12372]
* Pden_1807: extracellular solute-binding protein, family 5 [K13893]
* Pden_1806: binding-protein-dependent transport systems inner membrane component [K13894]
* Pden_1805: binding-protein-dependent transport systems inner membrane component [K13895]
* Pden_1804: ABC transporter related protein [K13896]
* Pden_3531: periplasmic binding protein [K23185]
* Pden_3522: periplasmic binding protein [K25286]
* Pden_3532: transport system permease protein [K23186]
* Pden_3533: transport system permease protein [K23186]
* Pden_3523: transport system permease protein [K23186]
* Pden_3534: transport system permease protein [K23187]
* Pden_3524: transport system permease protein [K23187]
* Pden_3525: ABC transporter related protein [K23188; EC 7.2.2.17, 7.2.2.-]
* Pden_3529: ABC transporter related protein [K23188; EC 7.2.2.17, 7.2.2.-]
* Pden_1140: periplasmic binding protein [K23227]
* Pden_1141: transport system permease protein [K23228]
* Pden_1142: ABC transporter related protein [K10829; EC 7.2.2.16]
* Pden_4140: periplasmic solute binding protein [K09815]
* Pden_4137: ABC-3 protein [K09816]
* Pden_4138: ABC transporter related protein [K09817; EC 7.2.2.20]
* Pden_1259: periplasmic solute binding protein [K11604]
* Pden_1257: ABC-3 protein [K11605]
* Pden_1256: ABC-3 protein [K11606]
* Pden_1258: ABC transporter related protein [K11607]
* Pden_5033: BioY protein [K03523]
* Pden_1432: BioY protein [K03523]
* Pden_5032: cobalt transport protein [K16783]
* Pden_5031: ABC transporter related protein [K16784; EC 7.6.2.-]
* Pden_1234: capsule polysaccharide export protein-like protein [K10107]
* Pden_2126: Capsule polysaccharide export protein-like protein [K10107]
* Pden_5038: capsule polysaccharide export protein-like protein [K10107]
* Pden_5039: ABC-2 type transporter [K09688]
* Pden_2125: ABC-2 type transporter [K09688]
* Pden_5037: ABC transporter related protein [K09689; EC 7.6.2.12]
* Pden_1235: ABC transporter related protein [K09689; EC 7.6.2.12]
* Pden_2127: ABC transporter related protein [K09689; EC 7.6.2.12]
* Pden_1840: lipoprotein releasing system, transmembrane protein, LolC/E family [K09808]
* Pden_1839: ABC transporter related protein [K09810; EC 7.6.2.-]
* Pden_1411: heme exporter protein CcmC [K02195]
* Pden_1412: heme exporter protein CcmB [K02194]
* Pden_1413: heme exporter protein CcmA [K02193; EC 7.6.2.5]
* Pden_0902: permease YjgP/YjgQ family protein [K07091]
* Pden_0901: permease YjgP/YjgQ family protein [K11720]
* Pden_2605: ABC transporter related protein [K06861; EC 7.5.2.5]
* Pden_4216: nitrous oxide maturation protein NosY [K19341]
* Pden_4217: ABC transporter related protein [K19340]
* Pden_2016: protein of unknown function DUF214 [K09811]
* Pden_2017: ABC transporter related protein [K09812]
* Pden_1493: ABC transporter related protein [K14698; EC 7.-.-.-]
* Pden_3017: ABC transporter related protein [K14698; EC 7.-.-.-]
* Pden_1492: ABC transporter related protein [K14699; EC 7.-.-.-]
* Pden_3018: ABC transporter related protein [K14699; EC 7.-.-.-]
* Pden_0730: ABC transporter related protein [K11085; EC 7.5.2.6]
* Pden_4346: colicin V processing peptidase, Cysteine peptidase, MEROPS family C39 [K13409]
* Pden_0739: ABC transporter related protein [K18893]
* Pden_2413: ABC transporter related protein [K12541]
* Pden_2036: type I secretion system ATPase [K12536]
* Pden_4336: type I secretion system ATPase [K12536]
* Pden_5133: ABC transporter related protein [K05685; EC 7.6.2.-]
* Pden_2937: ABC transporter related protein [K05685; EC 7.6.2.-]
* Pden_3444: ABC transporter related protein [K05685; EC 7.6.2.-]

Compounds on the reference map, across all species
Orthophosphate; L-Glutamate; D-Glucose; Heme; Manganese; Glycine; Zinc cation; L-Alanine; L-Lysine; L-Aspartate; Glutathione; Sulfate; L-Arginine; L-Glutamine; L-Serine; Copper; L-Ornithine; L-Phenylalanine; Urea; Nitrite; Sucrose; sn-Glycerol 3-phosphate; D-Fructose; Oligopeptide; Dipeptide; Choline; Glycerol; Biotin; D-Ribose; L-Leucine; Putrescine; L-Histidine; myo-Inositol; N-Acetyl-D-glucosamine; L-Proline; L-Amino acid; D-Mannose; Cobalt ion; D-Xylose; L-Valine; Cellobiose; L-Threonine; Maltose; Adenosine; Lactose; Nitrate; Taurine; Riboflavin; L-Arabinose; HCO3-; Nickel; Inosine; Uridine; Spermidine; Thiosulfate; Deoxyguanosine; D-Galacturonate; Lipopolysaccharide; Thiamine; Xylitol; Guanosine; Mannitol; L-Isoleucine; 5-Aminolevulinate; Pectate; Cytidine; Carnitine; L-Cystine; Raffinose; Erythritol; Deoxyuridine; Deoxyadenosine; Betaine; D-Sorbitol; D-Methionine; Phospholipid; Deoxycytidine; Choline sulfate; Cyclomaltodextrin; alpha,alpha-Trehalose; Orthophosphoric monoester; Hydroxyproline; Inositol 1-phosphate; 4-Trimethylammoniobutanoate; 4-Amino-5-hydroxymethyl-2-methylpyrimidine; Sodium cation; Cyanate; D-Allose; Phthalate; Xylobiose; Bacitracin; Chitobiose; Nopaline; D-Rhamnose; Xanthosine; Lipoprotein; Maltotriose; Maltodextrin; Oleandomycin; Isomaltotriose; Digalacturonate; 2-Aminoethylphosphonate; Galactose oligosaccharide; Methyl beta-D-galactoside; (E)-4-(Trimethylammonio)but-2-enoate; Octopine; Ciprofloxacin; Melibiose; Deoxyinosine; Vitamin B12; Fe(III)hydroxamate; Fe(III)dicitrate; Fe-enterobactin; Molybdate; Norfloxacin; Capsular polysaccharide; Lipo-oligosaccharide; Teichoic acid; Hemine; Sparfloxacin; Moxifloxacin; Polymyxin B; Colistin sulfate; Fe2+; Fe3+; Alkanesulfonate; Coelichelin; AI-2; Mannopine; Nickel(2+); N-Formyl-4-amino-5-aminomethyl-2-methylpyrimidine; alpha-1,5-L-Arabinobiose; alpha-1,5-L-Arabinotriose; alpha-1,5-L-Arabinotetraose; Aldotetraouronic acid; Tungstate; D-Galactofuranose; S-Methyl-L-cysteine; Maltotetraose
